Organism: Vanilla planifolia
Source: MapMan bin assignment (PLAZA 5.0)

Genes assigned to this bin (2):
- HPP92_017926
- HPP92_019067

MapMan bin: RNA biosynthesis > RNA polymerase III-dependent transcription > TFIIIf transcription factor heterodimer > large subunit
Identifier: 15.4.6.2
Parent bin: RNA biosynthesis > RNA polymerase III-dependent transcription > TFIIIf transcription factor heterodimer
